# O-Antigen nucleotide sugar biosynthesis - Thermoproteus tenax
KEGG pathway ttn00541
Organism: Thermoproteus tenax (Prokaryotes > Archaea > Thermoproteota > Thermoproteus)
The steps and any description are KEGG's general ones. This genome's genes are matched to them by orthology.
Class: Metabolism > Glycan biosynthesis and metabolism

dTDP-L-Rha biosynthesis, Glc-1P => dTDP-L-Rha (module M00793, complete in this genome):
(1) D-Glucose 1-phosphate => dTDP-glucose. dTTP + D-Glucose 1-phosphate <=> Diphosphate + dTDP-glucose (R02328, EC 2.7.7.24). Catalysed by glucose-1-phosphate thymidylyltransferase: snt-6 (TTX_0611), rfbA (TTX_1336).
(2) dTDP-glucose => dTDP-4-oxo-6-deoxy-D-glucose. dTDP-glucose <=> dTDP-4-oxo-6-deoxy-D-glucose + H2O (R06513, EC 4.2.1.46). Catalysed by dTDP-glucose 4,6-dehydratase: rfbB (TTX_1335).
(3) dTDP-4-oxo-6-deoxy-D-glucose <=> dTDP-4-dehydro-beta-L-rhamnose (R06514, EC 5.1.3.13). Catalysed by dTDP-4-dehydrorhamnose 3,5-epimerase: rfbC (TTX_1333).
(4) dTDP-4-dehydro-beta-L-rhamnose => dTDP-L-rhamnose. dTDP-L-rhamnose + NADP+ <=> dTDP-4-dehydro-beta-L-rhamnose + NADPH + H+ (R02777, EC 1.1.1.133). Catalysed by dTDP-4-dehydrorhamnose reductase: rfbD (TTX_1334).

Further reactions:
D-Mannose 1-phosphate <=> GDP-mannose. GTP + D-Mannose 1-phosphate <=> Diphosphate + GDP-mannose (R00885, EC 2.7.7.13). Catalysed by mannose-1-phosphate guanylyltransferase: snt-5 (TTX_0596), snt-2 (TTX_1880).

Modules complete in this genome:
dTDP-L-Rha biosynthesis, Glc-1P => dTDP-L-Rha (M00793)
